ecModel_batch_curated (Yeast-Species-GEMs, ec_Lachancea_thermotolerans_GEM): Glycerophospholipid metabolism (part 2 of 8)
Organism: Lachancea thermotolerans
906 reactions and 38 genes.

reaction | equation | compartment | EC | gene rule | PMID
r_2527: ethanolaminephosphotransferase (1-18:1, 2-18:1), ER membrane | diglyceride (1-18:1, 2-18:1) + CDP-ethanolamine -> H+ + CMP + phosphatidylethanolamine (1-18:1, 2-18:1) | endoplasmic reticulum membrane | 2.7.8.1, 2.7.8.2 | EPT1 | -
arm_r_2495: PE methyltransferase (1-18:1, 2-18:1), ER membrane (arm) | S-adenosyl-L-methionine + phosphatidylethanolamine (1-18:1, 2-18:1) -> pmet_r_2495 | endoplasmic reticulum membrane | - | CHO2 or OPI3 | -
r_2495No1: PE methyltransferase (1-18:1, 2-18:1), ER membrane (No1) | 9.7012e-06 prot_C5DGB6 [cytoplasm] + pmet_r_2495 [endoplasmic reticulum membrane] -> H+ [endoplasmic reticulum membrane] + S-adenosyl-L-homocysteine [endoplasmic reticulum membrane] + phosphatidyl-N-methylethanolamine (1-18:1, 2-18:1) [endoplasmic reticulum membrane] | several | - | CHO2 | -
r_2503No1: phosphatidyl-N-methylethanolamine methyltransferase (1-18:1, 2-18:1), ER membrane (No1) | S-adenosyl-L-methionine [endoplasmic reticulum membrane] + phosphatidyl-N-methylethanolamine (1-18:1, 2-18:1) [endoplasmic reticulum membrane] + 3.9683e-05 prot_C5DC91 [cytoplasm] -> H+ [endoplasmic reticulum membrane] + S-adenosyl-L-homocysteine [endoplasmic reticulum membrane] + phosphatidyl-N,N-dimethylethanolamine (1-18:1, 2-18:1) [endoplasmic reticulum membrane] | several | - | OPI3 | -
r_2511No1: phosphatidyl-N,N-dimethylethanolamine methyltransferase (1-18:1, 2-18:1), ER membrane (No1) | S-adenosyl-L-methionine [endoplasmic reticulum membrane] + phosphatidyl-N,N-dimethylethanolamine (1-18:1, 2-18:1) [endoplasmic reticulum membrane] + 3.9683e-05 prot_C5DC91 [cytoplasm] -> H+ [endoplasmic reticulum membrane] + S-adenosyl-L-homocysteine [endoplasmic reticulum membrane] + phosphatidylcholine (1-18:1, 2-18:1) [endoplasmic reticulum membrane] | several | - | OPI3 | -
r_3029No1: PC phospholipase B (1-18:1, 2-18:1), ER membrane (No1) | H2O [endoplasmic reticulum membrane] + phosphatidylcholine (1-18:1, 2-18:1) [endoplasmic reticulum membrane] + 1.4065e-07 prot_C5DFL3 [cytoplasm] -> H+ [endoplasmic reticulum membrane] + oleate [endoplasmic reticulum membrane] + 1-acylglycerophosphocholine (18:1) [endoplasmic reticulum membrane] | several | - | NTE1 | -
r_2495No2: PE methyltransferase (1-18:1, 2-18:1), ER membrane (No2) | 3.9683e-05 prot_C5DC91 [cytoplasm] + pmet_r_2495 [endoplasmic reticulum membrane] -> H+ [endoplasmic reticulum membrane] + S-adenosyl-L-homocysteine [endoplasmic reticulum membrane] + phosphatidyl-N-methylethanolamine (1-18:1, 2-18:1) [endoplasmic reticulum membrane] | several | - | OPI3 | -
r_2535: cholinephosphotransferase (1-18:1, 2-18:1), ER membrane | diglyceride (1-18:1, 2-18:1) + CDP-choline -> H+ + CMP + phosphatidylcholine (1-18:1, 2-18:1) | endoplasmic reticulum membrane | 2.7.8.1, 2.7.8.2 | EPT1 or CPT1 | -
r_2439No1: CDP-diacylglycerol synthase (1-18:1, 2-18:1), ER membrane (No1) | H+ [endoplasmic reticulum membrane] + phosphatidate (1-18:1, 2-18:1) [endoplasmic reticulum membrane] + CTP [endoplasmic reticulum membrane] + 3.1141e-05 prot_C5DEG2 [cytoplasm] -> diphosphate [endoplasmic reticulum membrane] + CDP-diacylglycerol (1-18:1, 2-18:1) [endoplasmic reticulum membrane] | several | - | CDS1 | -
r_2453No1: PS synthase (1-18:1, 2-18:1), ER membrane (No1) | CDP-diacylglycerol (1-18:1, 2-18:1) [endoplasmic reticulum membrane] + L-serine [endoplasmic reticulum membrane] + 8.547e-07 prot_C5DLM8 [cytoplasm] -> H+ [endoplasmic reticulum membrane] + CMP [endoplasmic reticulum membrane] + phosphatidyl-L-serine (1-18:1, 2-18:1) [endoplasmic reticulum membrane] | several | - | CHO1 | -
r_2461No1: PI synthase (1-18:1, 2-18:1), ER membrane (No1) | CDP-diacylglycerol (1-18:1, 2-18:1) [endoplasmic reticulum membrane] + myo-inositol [endoplasmic reticulum membrane] + 0.00061275 prot_C5DHM7 [cytoplasm] -> H+ [endoplasmic reticulum membrane] + CMP [endoplasmic reticulum membrane] + 1-phosphatidyl-1D-myo-inositol (1-18:1, 2-18:1) [endoplasmic reticulum membrane] | several | - | PIS1 | -
r_2439_REVNo1: CDP-diacylglycerol synthase (1-18:1, 2-18:1), ER membrane (reversible) (No1) | diphosphate [endoplasmic reticulum membrane] + CDP-diacylglycerol (1-18:1, 2-18:1) [endoplasmic reticulum membrane] + 3.1141e-05 prot_C5DEG2 [cytoplasm] -> H+ [endoplasmic reticulum membrane] + phosphatidate (1-18:1, 2-18:1) [endoplasmic reticulum membrane] + CTP [endoplasmic reticulum membrane] | several | - | CDS1 | -
r_2520: ethanolaminephosphotransferase (1-16:0, 2-16:1), ER membrane | diglyceride (1-16:0, 2-16:1) + CDP-ethanolamine -> H+ + CMP + phosphatidylethanolamine (1-16:0, 2-16:1) | endoplasmic reticulum membrane | 2.7.8.1, 2.7.8.2 | EPT1 | -
arm_r_2488: PE methyltransferase (1-16:0, 2-16:1), ER membrane (arm) | phosphatidylethanolamine (1-16:0, 2-16:1) + S-adenosyl-L-methionine -> pmet_r_2488 | endoplasmic reticulum membrane | - | CHO2 or OPI3 | -
r_2488No1: PE methyltransferase (1-16:0, 2-16:1), ER membrane (No1) | pmet_r_2488 [endoplasmic reticulum membrane] + 9.7012e-06 prot_C5DGB6 [cytoplasm] -> H+ [endoplasmic reticulum membrane] + S-adenosyl-L-homocysteine [endoplasmic reticulum membrane] + phosphatidyl-N-methylethanolamine (1-16:0, 2-16:1) [endoplasmic reticulum membrane] | several | - | CHO2 | -
r_2496No1: phosphatidyl-N-methylethanolamine methyltransferase (1-16:0, 2-16:1), ER membrane (No1) | S-adenosyl-L-methionine [endoplasmic reticulum membrane] + phosphatidyl-N-methylethanolamine (1-16:0, 2-16:1) [endoplasmic reticulum membrane] + 3.9683e-05 prot_C5DC91 [cytoplasm] -> H+ [endoplasmic reticulum membrane] + S-adenosyl-L-homocysteine [endoplasmic reticulum membrane] + phosphatidyl-N,N-dimethylethanolamine (1-16:0, 2-16:1) [endoplasmic reticulum membrane] | several | - | OPI3 | -
r_2504No1: phosphatidyl-N,N-dimethylethanolamine methyltransferase (1-16:0, 2-16:1), ER membrane (No1) | S-adenosyl-L-methionine [endoplasmic reticulum membrane] + phosphatidyl-N,N-dimethylethanolamine (1-16:0, 2-16:1) [endoplasmic reticulum membrane] + 3.9683e-05 prot_C5DC91 [cytoplasm] -> H+ [endoplasmic reticulum membrane] + S-adenosyl-L-homocysteine [endoplasmic reticulum membrane] + phosphatidylcholine (1-16:0, 2-16:1) [endoplasmic reticulum membrane] | several | - | OPI3 | -
r_3022No1: PC phospholipase B (1-16:0, 2-16:1), ER membrane (No1) | H2O [endoplasmic reticulum membrane] + phosphatidylcholine (1-16:0, 2-16:1) [endoplasmic reticulum membrane] + 1.4065e-07 prot_C5DFL3 [cytoplasm] -> H+ [endoplasmic reticulum membrane] + palmitoleate [endoplasmic reticulum membrane] + 1-acylglycerophosphocholine (16:0) [endoplasmic reticulum membrane] | several | - | NTE1 | -
r_2488No2: PE methyltransferase (1-16:0, 2-16:1), ER membrane (No2) | pmet_r_2488 [endoplasmic reticulum membrane] + 3.9683e-05 prot_C5DC91 [cytoplasm] -> H+ [endoplasmic reticulum membrane] + S-adenosyl-L-homocysteine [endoplasmic reticulum membrane] + phosphatidyl-N-methylethanolamine (1-16:0, 2-16:1) [endoplasmic reticulum membrane] | several | - | OPI3 | -
r_2528: cholinephosphotransferase (1-16:0, 2-16:1), ER membrane | diglyceride (1-16:0, 2-16:1) + CDP-choline -> H+ + CMP + phosphatidylcholine (1-16:0, 2-16:1) | endoplasmic reticulum membrane | 2.7.8.1, 2.7.8.2 | EPT1 or CPT1 | -
arm_r_2333: 1-acyl-sn-glycerol-3-phosphate acyltransferase (1-16:0, 2-18:1), ER membrane (arm) | oleoyl-CoA + 1-acyl-sn-glycerol 3-phosphate (16:0) -> pmet_r_2333 | endoplasmic reticulum membrane | - | SLC1 or ALE1 | -
r_2333No1: 1-acyl-sn-glycerol-3-phosphate acyltransferase (1-16:0, 2-18:1), ER membrane (No1) | pmet_r_2333 [endoplasmic reticulum membrane] + 0.0037037 prot_C5DFB6 [cytoplasm] -> CoA [endoplasmic reticulum membrane] + phosphatidate (1-16:0, 2-18:1) [endoplasmic reticulum membrane] | several | - | SLC1 | -
r_2333No2: 1-acyl-sn-glycerol-3-phosphate acyltransferase (1-16:0, 2-18:1), ER membrane (No2) | pmet_r_2333 [endoplasmic reticulum membrane] + 0.0037037 prot_C5DNA5 [cytoplasm] -> CoA [endoplasmic reticulum membrane] + phosphatidate (1-16:0, 2-18:1) [endoplasmic reticulum membrane] | several | - | ALE1 | -
r_2309: glycerol-3-phosphate acyltransferase (16:1), ER membrane | palmitoleoyl-CoA(4-) + glycerol 3-phosphate -> CoA + 1-acyl-sn-glycerol 3-phosphate (16:1) | endoplasmic reticulum membrane | 2.3.1.15, 2.3.1.42 | SCT1 or GPT2 | -
r_2334: 1-acyl-sn-glycerol-3-phosphate acyltransferase (1-16:1, 2-16:1), ER membrane | palmitoleoyl-CoA(4-) + 1-acyl-sn-glycerol 3-phosphate (16:1) -> CoA + phosphatidate (1-16:1, 2-16:1) | endoplasmic reticulum membrane | 2.3.1.23, 2.3.1.51 | ALE1 | -
arm_r_2335: 1-acyl-sn-glycerol-3-phosphate acyltransferase (1-16:1, 2-18:1), ER membrane (arm) | oleoyl-CoA + 1-acyl-sn-glycerol 3-phosphate (16:1) -> pmet_r_2335 | endoplasmic reticulum membrane | - | SLC1 or ALE1 | -
r_2335No1: 1-acyl-sn-glycerol-3-phosphate acyltransferase (1-16:1, 2-18:1), ER membrane (No1) | 0.0037037 prot_C5DFB6 [cytoplasm] + pmet_r_2335 [endoplasmic reticulum membrane] -> CoA [endoplasmic reticulum membrane] + phosphatidate (1-16:1, 2-18:1) [endoplasmic reticulum membrane] | several | - | SLC1 | -
r_2335No2: 1-acyl-sn-glycerol-3-phosphate acyltransferase (1-16:1, 2-18:1), ER membrane (No2) | 0.0037037 prot_C5DNA5 [cytoplasm] + pmet_r_2335 [endoplasmic reticulum membrane] -> CoA [endoplasmic reticulum membrane] + phosphatidate (1-16:1, 2-18:1) [endoplasmic reticulum membrane] | several | - | ALE1 | -
r_2310: glycerol-3-phosphate acyltransferase (18:0), ER membrane | stearoyl-CoA + glycerol 3-phosphate -> CoA + 1-acyl-sn-glycerol 3-phosphate (18:0) | endoplasmic reticulum membrane | 2.3.1.15, 2.3.1.42 | GPT2 | -
r_2336: 1-acyl-sn-glycerol-3-phosphate acyltransferase (1-18:0, 2-16:1), ER membrane | palmitoleoyl-CoA(4-) + 1-acyl-sn-glycerol 3-phosphate (18:0) -> CoA + phosphatidate (1-18:0, 2-16:1) | endoplasmic reticulum membrane | 2.3.1.23, 2.3.1.51 | ALE1 | -
arm_r_2337: 1-acyl-sn-glycerol-3-phosphate acyltransferase (1-18:0, 2-18:1), ER membrane (arm) | oleoyl-CoA + 1-acyl-sn-glycerol 3-phosphate (18:0) -> pmet_r_2337 | endoplasmic reticulum membrane | - | SLC1 or ALE1 | -
r_2337No1: 1-acyl-sn-glycerol-3-phosphate acyltransferase (1-18:0, 2-18:1), ER membrane (No1) | 0.0037037 prot_C5DFB6 [cytoplasm] + pmet_r_2337 [endoplasmic reticulum membrane] -> CoA [endoplasmic reticulum membrane] + phosphatidate (1-18:0, 2-18:1) [endoplasmic reticulum membrane] | several | - | SLC1 | -
r_2337No2: 1-acyl-sn-glycerol-3-phosphate acyltransferase (1-18:0, 2-18:1), ER membrane (No2) | 0.0037037 prot_C5DNA5 [cytoplasm] + pmet_r_2337 [endoplasmic reticulum membrane] -> CoA [endoplasmic reticulum membrane] + phosphatidate (1-18:0, 2-18:1) [endoplasmic reticulum membrane] | several | - | ALE1 | -
r_2311: glycerol-3-phosphate acyltransferase (18:1), ER membrane | oleoyl-CoA + glycerol 3-phosphate -> CoA + 1-acyl-sn-glycerol 3-phosphate (18:1) | endoplasmic reticulum membrane | 2.3.1.15, 2.3.1.42 | GPT2 | -
r_2338: 1-acyl-sn-glycerol-3-phosphate acyltransferase (1-18:1, 2-16:1), ER membrane | palmitoleoyl-CoA(4-) + 1-acyl-sn-glycerol 3-phosphate (18:1) -> CoA + phosphatidate (1-18:1, 2-16:1) | endoplasmic reticulum membrane | 2.3.1.23, 2.3.1.51 | ALE1 | -
arm_r_2339: 1-acyl-sn-glycerol-3-phosphate acyltransferase (1-18:1, 2-18:1), ER membrane (arm) | oleoyl-CoA + 1-acyl-sn-glycerol 3-phosphate (18:1) -> pmet_r_2339 | endoplasmic reticulum membrane | - | SLC1 or ALE1 | -
r_2339No1: 1-acyl-sn-glycerol-3-phosphate acyltransferase (1-18:1, 2-18:1), ER membrane (No1) | 0.0037037 prot_C5DFB6 [cytoplasm] + pmet_r_2339 [endoplasmic reticulum membrane] -> CoA [endoplasmic reticulum membrane] + phosphatidate (1-18:1, 2-18:1) [endoplasmic reticulum membrane] | several | - | SLC1 | -
r_2339No2: 1-acyl-sn-glycerol-3-phosphate acyltransferase (1-18:1, 2-18:1), ER membrane (No2) | 0.0037037 prot_C5DNA5 [cytoplasm] + pmet_r_2339 [endoplasmic reticulum membrane] -> CoA [endoplasmic reticulum membrane] + phosphatidate (1-18:1, 2-18:1) [endoplasmic reticulum membrane] | several | - | ALE1 | -
r_2312: dihydroxyacetone phosphate acyltransferase (16:0), ER membrane | palmitoyl-CoA + dihydroxyacetone phosphate -> CoA + acylglycerone phosphate (16:0) | endoplasmic reticulum membrane | 2.3.1.15, 2.3.1.42 | SCT1 or GPT2 | -
r_2324: acyl dhap reductase (16:0), ER membrane | H+ + NADPH + acylglycerone phosphate (16:0) -> NADP(+) + 1-acyl-sn-glycerol 3-phosphate (16:0) | endoplasmic reticulum membrane | 1.1.1.101 | AYR1 | -
r_2313: dihydroxyacetone phosphate acyltransferase (16:1), ER membrane | palmitoleoyl-CoA(4-) + dihydroxyacetone phosphate -> CoA + acylglycerone phosphate (16:1) | endoplasmic reticulum membrane | 2.3.1.15, 2.3.1.42 | SCT1 or GPT2 | -
r_2325: acyl dhap reductase (16:1), ER membrane | H+ + NADPH + acylglycerone phosphate (16:1) -> NADP(+) + 1-acyl-sn-glycerol 3-phosphate (16:1) | endoplasmic reticulum membrane | 1.1.1.101 | AYR1 | -
r_2314: dihydroxyacetone phosphate acyltransferase (18:0), ER membrane | stearoyl-CoA + dihydroxyacetone phosphate -> CoA + acylglycerone phosphate (18:0) | endoplasmic reticulum membrane | 2.3.1.15, 2.3.1.42 | GPT2 | -
r_2326: acyl dhap reductase (18:0), ER membrane | H+ + NADPH + acylglycerone phosphate (18:0) -> NADP(+) + 1-acyl-sn-glycerol 3-phosphate (18:0) | endoplasmic reticulum membrane | 1.1.1.101 | AYR1 | -
r_2315: dihydroxyacetone phosphate acyltransferase (18:1), ER membrane | oleoyl-CoA + dihydroxyacetone phosphate -> CoA + acylglycerone phosphate (18:1) | endoplasmic reticulum membrane | 2.3.1.15, 2.3.1.42 | GPT2 | -
r_2327: acyl dhap reductase (18:1), ER membrane | H+ + NADPH + acylglycerone phosphate (18:1) -> NADP(+) + 1-acyl-sn-glycerol 3-phosphate (18:1) | endoplasmic reticulum membrane | 1.1.1.101 | AYR1 | -
r_2316: glycerol-3-phosphate acyltransferase (16:0), lipid particle | glycerol 3-phosphate + palmitoyl-CoA -> CoA + 1-acyl-sn-glycerol 3-phosphate (16:0) | lipid particle | 2.3.1.15, 2.3.1.42 | GPT2 | -
arm_r_2340: 1-acyl-sn-glycerol-3-phosphate acyltransferase (1-16:0, 2-18:1), lipid particle (arm) | oleoyl-CoA + 1-acyl-sn-glycerol 3-phosphate (16:0) -> pmet_r_2340 | lipid particle | - | SLC1 or TGL4 or TGL5 | -
r_2340No1: 1-acyl-sn-glycerol-3-phosphate acyltransferase (1-16:0, 2-18:1), lipid particle (No1) | 0.0037037 prot_C5DFB6 [cytoplasm] + pmet_r_2340 [lipid particle] -> CoA [lipid particle] + phosphatidate (1-16:0, 2-18:1) [lipid particle] | several | - | SLC1 | -
r_2340No2: 1-acyl-sn-glycerol-3-phosphate acyltransferase (1-16:0, 2-18:1), lipid particle (No2) | pmet_r_2340 [lipid particle] + 4.3862e-09 prot_C5DJP9 [cytoplasm] -> CoA [lipid particle] + phosphatidate (1-16:0, 2-18:1) [lipid particle] | several | - | TGL4 | -
r_2317: glycerol-3-phosphate acyltransferase (16:1), lipid particle | glycerol 3-phosphate + palmitoleoyl-CoA(4-) -> CoA + 1-acyl-sn-glycerol 3-phosphate (16:1) | lipid particle | 2.3.1.15, 2.3.1.42 | GPT2 | -
arm_r_2341: 1-acyl-sn-glycerol-3-phosphate acyltransferase (1-16:1, 2-18:1), lipid particle (arm) | oleoyl-CoA + 1-acyl-sn-glycerol 3-phosphate (16:1) -> pmet_r_2341 | lipid particle | - | SLC1 or TGL4 or TGL5 | -
r_2341No1: 1-acyl-sn-glycerol-3-phosphate acyltransferase (1-16:1, 2-18:1), lipid particle (No1) | 0.0037037 prot_C5DFB6 [cytoplasm] + pmet_r_2341 [lipid particle] -> CoA [lipid particle] + phosphatidate (1-16:1, 2-18:1) [lipid particle] | several | - | SLC1 | -
r_2341No2: 1-acyl-sn-glycerol-3-phosphate acyltransferase (1-16:1, 2-18:1), lipid particle (No2) | 4.3862e-09 prot_C5DJP9 [cytoplasm] + pmet_r_2341 [lipid particle] -> CoA [lipid particle] + phosphatidate (1-16:1, 2-18:1) [lipid particle] | several | - | TGL4 | -
r_2318: glycerol-3-phosphate acyltransferase (18:0), lipid particle | glycerol 3-phosphate + stearoyl-CoA -> CoA + 1-acyl-sn-glycerol 3-phosphate (18:0) | lipid particle | 2.3.1.15, 2.3.1.42 | GPT2 | -
arm_r_2342: 1-acyl-sn-glycerol-3-phosphate acyltransferase (1-18:0, 2-18:1), lipid particle (arm) | oleoyl-CoA + 1-acyl-sn-glycerol 3-phosphate (18:0) -> pmet_r_2342 | lipid particle | - | SLC1 or TGL4 or TGL5 | -
r_2342No1: 1-acyl-sn-glycerol-3-phosphate acyltransferase (1-18:0, 2-18:1), lipid particle (No1) | 0.0037037 prot_C5DFB6 [cytoplasm] + pmet_r_2342 [lipid particle] -> CoA [lipid particle] + phosphatidate (1-18:0, 2-18:1) [lipid particle] | several | - | SLC1 | -
r_2342No2: 1-acyl-sn-glycerol-3-phosphate acyltransferase (1-18:0, 2-18:1), lipid particle (No2) | 4.3862e-09 prot_C5DJP9 [cytoplasm] + pmet_r_2342 [lipid particle] -> CoA [lipid particle] + phosphatidate (1-18:0, 2-18:1) [lipid particle] | several | - | TGL4 | -
r_2319: glycerol-3-phosphate acyltransferase (18:1), lipid particle | glycerol 3-phosphate + oleoyl-CoA -> CoA + 1-acyl-sn-glycerol 3-phosphate (18:1) | lipid particle | 2.3.1.15, 2.3.1.42 | GPT2 | -
arm_r_2343: 1-acyl-sn-glycerol-3-phosphate acyltransferase (1-18:1, 2-18:1), lipid particle (arm) | oleoyl-CoA + 1-acyl-sn-glycerol 3-phosphate (18:1) -> pmet_r_2343 | lipid particle | - | SLC1 or TGL4 or TGL5 | -
r_2343No1: 1-acyl-sn-glycerol-3-phosphate acyltransferase (1-18:1, 2-18:1), lipid particle (No1) | 0.0037037 prot_C5DFB6 [cytoplasm] + pmet_r_2343 [lipid particle] -> CoA [lipid particle] + phosphatidate (1-18:1, 2-18:1) [lipid particle] | several | - | SLC1 | -
r_2343No2: 1-acyl-sn-glycerol-3-phosphate acyltransferase (1-18:1, 2-18:1), lipid particle (No2) | 4.3862e-09 prot_C5DJP9 [cytoplasm] + pmet_r_2343 [lipid particle] -> CoA [lipid particle] + phosphatidate (1-18:1, 2-18:1) [lipid particle] | several | - | TGL4 | -
r_2320: dihydroxyacetone phosphate acyltransferase (16:0), lipid particle | dihydroxyacetone phosphate + palmitoyl-CoA -> CoA + acylglycerone phosphate (16:0) | lipid particle | 2.3.1.15, 2.3.1.42 | GPT2 | -
r_2328: acyl dhap reductase (16:0), lipid particle | H+ + acylglycerone phosphate (16:0) + NADPH -> 1-acyl-sn-glycerol 3-phosphate (16:0) + NADP(+) | lipid particle | 1.1.1.101 | AYR1 | -
r_2321: dihydroxyacetone phosphate acyltransferase (16:1), lipid particle | dihydroxyacetone phosphate + palmitoleoyl-CoA(4-) -> CoA + acylglycerone phosphate (16:1) | lipid particle | 2.3.1.15, 2.3.1.42 | GPT2 | -
r_2329: acyl dhap reductase (16:1), lipid particle | H+ + acylglycerone phosphate (16:1) + NADPH -> 1-acyl-sn-glycerol 3-phosphate (16:1) + NADP(+) | lipid particle | 1.1.1.101 | AYR1 | -
r_2322: dihydroxyacetone phosphate acyltransferase (18:0), lipid particle | dihydroxyacetone phosphate + stearoyl-CoA -> CoA + acylglycerone phosphate (18:0) | lipid particle | 2.3.1.15, 2.3.1.42 | GPT2 | -
r_2330: acyl dhap reductase (18:0), lipid particle | H+ + acylglycerone phosphate (18:0) + NADPH -> 1-acyl-sn-glycerol 3-phosphate (18:0) + NADP(+) | lipid particle | 1.1.1.101 | AYR1 | -
r_2323: dihydroxyacetone phosphate acyltransferase (18:1), lipid particle | dihydroxyacetone phosphate + oleoyl-CoA -> CoA + acylglycerone phosphate (18:1) | lipid particle | 2.3.1.15, 2.3.1.42 | GPT2 | -
r_2331: acyl dhap reductase (18:1), lipid particle | H+ + acylglycerone phosphate (18:1) + NADPH -> 1-acyl-sn-glycerol 3-phosphate (18:1) + NADP(+) | lipid particle | 1.1.1.101 | AYR1 | -
r_2472: PS decarboxylase (1-16:0, 2-16:1), Golgi membrane | phosphatidyl-L-serine (1-16:0, 2-16:1) + H+ -> CO2 + phosphatidylethanolamine (1-16:0, 2-16:1) | Golgi membrane | 4.1.1.65 | PSD2 | -
r_2473: PS decarboxylase (1-16:1, 2-16:1), Golgi membrane | H+ + phosphatidyl-L-serine (1-16:1, 2-16:1) -> CO2 + phosphatidylethanolamine (1-16:1, 2-16:1) | Golgi membrane | 4.1.1.65 | PSD2 | -
r_2474: PS decarboxylase (1-18:0, 2-16:1), Golgi membrane | H+ + phosphatidyl-L-serine (1-18:0, 2-16:1) -> CO2 + phosphatidylethanolamine (1-18:0, 2-16:1) | Golgi membrane | 4.1.1.65 | PSD2 | -
r_2475: PS decarboxylase (1-18:1, 2-16:1), Golgi membrane | H+ + phosphatidyl-L-serine (1-18:1, 2-16:1) -> CO2 + phosphatidylethanolamine (1-18:1, 2-16:1) | Golgi membrane | 4.1.1.65 | PSD2 | -
r_2476: PS decarboxylase (1-16:0, 2-18:1), Golgi membrane | H+ + phosphatidyl-L-serine (1-16:0, 2-18:1) -> CO2 + phosphatidylethanolamine (1-16:0, 2-18:1) | Golgi membrane | 4.1.1.65 | PSD2 | -
r_2477: PS decarboxylase (1-16:1, 2-18:1), Golgi membrane | H+ + phosphatidyl-L-serine (1-16:1, 2-18:1) -> CO2 + phosphatidylethanolamine (1-16:1, 2-18:1) | Golgi membrane | 4.1.1.65 | PSD2 | -
r_2478: PS decarboxylase (1-18:0, 2-18:1), Golgi membrane | H+ + phosphatidyl-L-serine (1-18:0, 2-18:1) -> CO2 + phosphatidylethanolamine (1-18:0, 2-18:1) | Golgi membrane | 4.1.1.65 | PSD2 | -
r_2479: PS decarboxylase (1-18:1, 2-18:1), Golgi membrane | H+ + phosphatidyl-L-serine (1-18:1, 2-18:1) -> CO2 + phosphatidylethanolamine (1-18:1, 2-18:1) | Golgi membrane | 4.1.1.65 | PSD2 | -
r_2480: PS decarboxylase (1-16:0, 2-16:1), vacuolar membrane | phosphatidyl-L-serine (1-16:0, 2-16:1) + H+ -> CO2 + phosphatidylethanolamine (1-16:0, 2-16:1) | vacuolar membrane | 4.1.1.65 | PSD2 | -
r_2481: PS decarboxylase (1-16:1, 2-16:1), vacuolar membrane | H+ + phosphatidyl-L-serine (1-16:1, 2-16:1) -> CO2 + phosphatidylethanolamine (1-16:1, 2-16:1) | vacuolar membrane | 4.1.1.65 | PSD2 | -
r_2482: PS decarboxylase (1-18:0, 2-16:1), vacuolar membrane | H+ + phosphatidyl-L-serine (1-18:0, 2-16:1) -> CO2 + phosphatidylethanolamine (1-18:0, 2-16:1) | vacuolar membrane | 4.1.1.65 | PSD2 | -
r_2483: PS decarboxylase (1-18:1, 2-16:1), vacuolar membrane | H+ + phosphatidyl-L-serine (1-18:1, 2-16:1) -> CO2 + phosphatidylethanolamine (1-18:1, 2-16:1) | vacuolar membrane | 4.1.1.65 | PSD2 | -
r_2484: PS decarboxylase (1-16:0, 2-18:1), vacuolar membrane | H+ + phosphatidyl-L-serine (1-16:0, 2-18:1) -> CO2 + phosphatidylethanolamine (1-16:0, 2-18:1) | vacuolar membrane | 4.1.1.65 | PSD2 | -
r_2485: PS decarboxylase (1-16:1, 2-18:1), vacuolar membrane | H+ + phosphatidyl-L-serine (1-16:1, 2-18:1) -> CO2 + phosphatidylethanolamine (1-16:1, 2-18:1) | vacuolar membrane | 4.1.1.65 | PSD2 | -
r_2486: PS decarboxylase (1-18:0, 2-18:1), vacuolar membrane | H+ + phosphatidyl-L-serine (1-18:0, 2-18:1) -> CO2 + phosphatidylethanolamine (1-18:0, 2-18:1) | vacuolar membrane | 4.1.1.65 | PSD2 | -
r_2487: PS decarboxylase (1-18:1, 2-18:1), vacuolar membrane | H+ + phosphatidyl-L-serine (1-18:1, 2-18:1) -> CO2 + phosphatidylethanolamine (1-18:1, 2-18:1) | vacuolar membrane | 4.1.1.65 | PSD2 | -
r_3034: PC phospholipase B (1-16:0, 2-16:1), cell envelope | phosphatidylcholine (1-16:0, 2-16:1) + H2O -> H+ + 1-acylglycerophosphocholine (16:0) + palmitoleate | cell envelope | 3.1.1.5 | PLB1 | -
r_3042: LPC phospholipase B (16:0), cell envelope | H2O + 1-acylglycerophosphocholine (16:0) -> H+ + sn-glycero-3-phosphocholine + palmitate | cell envelope | 3.1.1.5 | PLB1 | -
r_3035: PC phospholipase B (1-16:1, 2-16:1), cell envelope | H2O + phosphatidylcholine (1-16:1, 2-16:1) -> H+ + palmitoleate + 1-acylglycerophosphocholine (16:1) | cell envelope | 3.1.1.5 | PLB1 | -
r_3043: LPC phospholipase B (16:1), cell envelope | H2O + 1-acylglycerophosphocholine (16:1) -> H+ + sn-glycero-3-phosphocholine + palmitoleate | cell envelope | 3.1.1.5 | PLB1 | -
r_3036: PC phospholipase B (1-18:0, 2-16:1), cell envelope | H2O + phosphatidylcholine (1-18:0, 2-16:1) -> H+ + palmitoleate + 1-acylglycerophosphocholine (18:0) | cell envelope | 3.1.1.5 | PLB1 | -
r_3044: LPC phospholipase B (18:0), cell envelope | H2O + 1-acylglycerophosphocholine (18:0) -> H+ + sn-glycero-3-phosphocholine + stearate | cell envelope | 3.1.1.5 | PLB1 | -
r_3037: PC phospholipase B (1-18:1, 2-16:1), cell envelope | H2O + phosphatidylcholine (1-18:1, 2-16:1) -> H+ + palmitoleate + 1-acylglycerophosphocholine (18:1) | cell envelope | 3.1.1.5 | PLB1 | -
r_3045: LPC phospholipase B (18:1), cell envelope | H2O + 1-acylglycerophosphocholine (18:1) -> H+ + sn-glycero-3-phosphocholine + oleate | cell envelope | 3.1.1.5 | PLB1 | -
r_3038: PC phospholipase B (1-16:0, 2-18:1), cell envelope | H2O + phosphatidylcholine (1-16:0, 2-18:1) -> H+ + 1-acylglycerophosphocholine (16:0) + oleate | cell envelope | 3.1.1.5 | PLB1 | -
r_3039: PC phospholipase B (1-16:1, 2-18:1), cell envelope | H2O + phosphatidylcholine (1-16:1, 2-18:1) -> H+ + 1-acylglycerophosphocholine (16:1) + oleate | cell envelope | 3.1.1.5 | PLB1 | -
r_3040: PC phospholipase B (1-18:0, 2-18:1), cell envelope | H2O + phosphatidylcholine (1-18:0, 2-18:1) -> H+ + 1-acylglycerophosphocholine (18:0) + oleate | cell envelope | 3.1.1.5 | PLB1 | -
r_3041: PC phospholipase B (1-18:1, 2-18:1), cell envelope | H2O + phosphatidylcholine (1-18:1, 2-18:1) -> H+ + 1-acylglycerophosphocholine (18:1) + oleate | cell envelope | 3.1.1.5 | PLB1 | -
r_3070: PI phospholipase B (1-16:0, 2-16:1), cell envelope | 1-phosphatidyl-1D-myo-inositol (1-16:0, 2-16:1) + H2O -> H+ + palmitoleate + 1-acylglycerophosphoinositol (16:0) | cell envelope | 3.1.1.5 | PLB3 | -
r_3078: LPI phospholipase B (16:0), cell envelope | H2O + 1-acylglycerophosphoinositol (16:0) -> H+ + palmitate + 1-(sn-glycero-3-phospho)-1D-myo-inositol | cell envelope | 3.1.1.5 | PLB3 | -
r_3071: PI phospholipase B (1-16:1, 2-16:1), cell envelope | 1-phosphatidyl-1D-myo-inositol (1-16:1, 2-16:1) + H2O -> H+ + palmitoleate + 1-acylglycerophosphoinositol (16:1) | cell envelope | 3.1.1.5 | PLB3 | -
r_3079: LPI phospholipase B (16:1), cell envelope | H2O + 1-acylglycerophosphoinositol (16:1) -> H+ + palmitoleate + 1-(sn-glycero-3-phospho)-1D-myo-inositol | cell envelope | 3.1.1.5 | PLB3 | -
r_3072: PI phospholipase B (1-18:0, 2-16:1), cell envelope | 1-phosphatidyl-1D-myo-inositol (1-18:0, 2-16:1) + H2O -> H+ + palmitoleate + 1-acylglycerophosphoinositol (18:0) | cell envelope | 3.1.1.5 | PLB3 | -
r_3080: LPI phospholipase B (18:0), cell envelope | H2O + 1-acylglycerophosphoinositol (18:0) -> H+ + stearate + 1-(sn-glycero-3-phospho)-1D-myo-inositol | cell envelope | 3.1.1.5 | PLB3 | -
r_3073: PI phospholipase B (1-18:1, 2-16:1), cell envelope | 1-phosphatidyl-1D-myo-inositol (1-18:1, 2-16:1) + H2O -> H+ + palmitoleate + 1-acylglycerophosphoinositol (18:1) | cell envelope | 3.1.1.5 | PLB3 | -
r_3081: LPI phospholipase B (18:1), cell envelope | H2O + 1-acylglycerophosphoinositol (18:1) -> H+ + oleate + 1-(sn-glycero-3-phospho)-1D-myo-inositol | cell envelope | 3.1.1.5 | PLB3 | -
r_3074: PI phospholipase B (1-16:0, 2-18:1), cell envelope | 1-phosphatidyl-1D-myo-inositol (1-16:0, 2-18:1) + H2O -> H+ + oleate + 1-acylglycerophosphoinositol (16:0) | cell envelope | 3.1.1.5 | PLB3 | -
r_3075: PI phospholipase B (1-16:1, 2-18:1), cell envelope | 1-phosphatidyl-1D-myo-inositol (1-16:1, 2-18:1) + H2O -> H+ + oleate + 1-acylglycerophosphoinositol (16:1) | cell envelope | 3.1.1.5 | PLB3 | -
r_3076: PI phospholipase B (1-18:0, 2-18:1), cell envelope | 1-phosphatidyl-1D-myo-inositol (1-18:0, 2-18:1) + H2O -> H+ + oleate + 1-acylglycerophosphoinositol (18:0) | cell envelope | 3.1.1.5 | PLB3 | -
r_3077: PI phospholipase B (1-18:1, 2-18:1), cell envelope | 1-phosphatidyl-1D-myo-inositol (1-18:1, 2-18:1) + H2O -> H+ + oleate + 1-acylglycerophosphoinositol (18:1) | cell envelope | 3.1.1.5 | PLB3 | -
r_3224: DGPP phosphatase (1-16:0, 2-16:1), vacuolar membrane | H2O + 1,2-diacylglycerol 3-diphosphate (1-16:0, 2-16:1) -> phosphatidate (1-16:0, 2-16:1) + phosphate + H+ | vacuolar membrane | 3.1.3.4, 3.1.3.81 | DPP1 | -
r_2352: PA phosphatase (1-16:0, 2-16:1), vacuolar membrane | phosphatidate (1-16:0, 2-16:1) + H2O -> phosphate + diglyceride (1-16:0, 2-16:1) | vacuolar membrane | 3.1.3.4, 3.1.3.81 | DPP1 | -
r_3225: DGPP phosphatase (1-16:1, 2-16:1), vacuolar membrane | H2O + 1,2-diacylglycerol 3-diphosphate (1-16:1, 2-16:1) -> phosphate + phosphatidate (1-16:1, 2-16:1) + H+ | vacuolar membrane | 3.1.3.4, 3.1.3.81 | DPP1 | -
r_2354: PA phosphatase (1-16:1, 2-16:1), vacuolar membrane | H2O + phosphatidate (1-16:1, 2-16:1) -> phosphate + diglyceride (1-16:1, 2-16:1) | vacuolar membrane | 3.1.3.4, 3.1.3.81 | DPP1 | -
r_3226: DGPP phosphatase (1-18:0, 2-16:1), vacuolar membrane | H2O + 1,2-diacylglycerol 3-diphosphate (1-18:0, 2-16:1) -> phosphate + phosphatidate (1-18:0, 2-16:1) + H+ | vacuolar membrane | 3.1.3.4, 3.1.3.81 | DPP1 | -
r_2356: PA phosphatase (1-18:0, 2-16:1), vacuolar membrane | H2O + phosphatidate (1-18:0, 2-16:1) -> phosphate + diglyceride (1-18:0, 2-16:1) | vacuolar membrane | 3.1.3.4, 3.1.3.81 | DPP1 | -
r_3227: DGPP phosphatase (1-18:1, 2-16:1), vacuolar membrane | H2O + 1,2-diacylglycerol 3-diphosphate (1-18:1, 2-16:1) -> phosphate + phosphatidate (1-18:1, 2-16:1) + H+ | vacuolar membrane | 3.1.3.4, 3.1.3.81 | DPP1 | -
r_2358: PA phosphatase (1-18:1, 2-16:1), vacuolar membrane | H2O + phosphatidate (1-18:1, 2-16:1) -> phosphate + diglyceride (1-18:1, 2-16:1) | vacuolar membrane | 3.1.3.4, 3.1.3.81 | DPP1 | -
r_3228: DGPP phosphatase (1-16:0, 2-18:1), vacuolar membrane | H2O + 1,2-diacylglycerol 3-diphosphate (1-16:0, 2-18:1) -> phosphate + phosphatidate (1-16:0, 2-18:1) + H+ | vacuolar membrane | 3.1.3.4, 3.1.3.81 | DPP1 | -
r_2353: PA phosphatase (1-16:0, 2-18:1), vacuolar membrane | H2O + phosphatidate (1-16:0, 2-18:1) -> phosphate + diglyceride (1-16:0, 2-18:1) | vacuolar membrane | 3.1.3.4, 3.1.3.81 | DPP1 | -
r_3229: DGPP phosphatase (1-16:1, 2-18:1), vacuolar membrane | H2O + 1,2-diacylglycerol 3-diphosphate (1-16:1, 2-18:1) -> phosphate + phosphatidate (1-16:1, 2-18:1) + H+ | vacuolar membrane | 3.1.3.4, 3.1.3.81 | DPP1 | -
r_2355: PA phosphatase (1-16:1, 2-18:1), vacuolar membrane | H2O + phosphatidate (1-16:1, 2-18:1) -> phosphate + diglyceride (1-16:1, 2-18:1) | vacuolar membrane | 3.1.3.4, 3.1.3.81 | DPP1 | -
r_3230: DGPP phosphatase (1-18:0, 2-18:1), vacuolar membrane | H2O + 1,2-diacylglycerol 3-diphosphate (1-18:0, 2-18:1) -> phosphate + phosphatidate (1-18:0, 2-18:1) + H+ | vacuolar membrane | 3.1.3.4, 3.1.3.81 | DPP1 | -
r_2357: PA phosphatase (1-18:0, 2-18:1), vacuolar membrane | H2O + phosphatidate (1-18:0, 2-18:1) -> phosphate + diglyceride (1-18:0, 2-18:1) | vacuolar membrane | 3.1.3.4, 3.1.3.81 | DPP1 | -
r_3231: DGPP phosphatase (1-18:1, 2-18:1), vacuolar membrane | H2O + 1,2-diacylglycerol 3-diphosphate (1-18:1, 2-18:1) -> phosphate + phosphatidate (1-18:1, 2-18:1) + H+ | vacuolar membrane | 3.1.3.4, 3.1.3.81 | DPP1 | -
r_2359: PA phosphatase (1-18:1, 2-18:1), vacuolar membrane | H2O + phosphatidate (1-18:1, 2-18:1) -> phosphate + diglyceride (1-18:1, 2-18:1) | vacuolar membrane | 3.1.3.4, 3.1.3.81 | DPP1 | -
r_3244: lysoPA phosphatase (16:0), vacuolar membrane | H2O + 1-acyl-sn-glycerol 3-phosphate (16:0) -> phosphate + 1-monoglyceride (16:0) | vacuolar membrane | 3.1.3.4, 3.1.3.81 | DPP1 | -
r_3245: lysoPA phosphatase (16:1), vacuolar membrane | H2O + 1-acyl-sn-glycerol 3-phosphate (16:1) -> phosphate + 1-monoglyceride (16:1) | vacuolar membrane | 3.1.3.4, 3.1.3.81 | DPP1 | -
r_3246: lysoPA phosphatase (18:0), vacuolar membrane | H2O + 1-acyl-sn-glycerol 3-phosphate (18:0) -> phosphate + 1-monoglyceride (18:0) | vacuolar membrane | 3.1.3.4, 3.1.3.81 | DPP1 | -
r_3247: lysoPA phosphatase (18:1), vacuolar membrane | H2O + 1-acyl-sn-glycerol 3-phosphate (18:1) -> phosphate + 1-monoglyceride (18:1) | vacuolar membrane | 3.1.3.4, 3.1.3.81 | DPP1 | -
r_0491No1: glycerol-3-phosphate dehydrogenase (NAD) (No1) | dihydroxyacetone phosphate + H+ + NADH + 7.1225e-07 prot_C5DKQ4 -> glycerol 3-phosphate + NAD | cytoplasm | - | GPD2 | -
r_2464No1: PS decarboxylase (1-16:0, 2-16:1), mitochondrial membrane (No1) | H+ [mitochondrial membrane] + phosphatidyl-L-serine (1-16:0, 2-16:1) [mitochondrial membrane] + 0.0052083 prot_C5DCY4 [cytoplasm] -> CO2 [mitochondrial membrane] + phosphatidylethanolamine (1-16:0, 2-16:1) [mitochondrial membrane] | several | - | PSD1 | -
r_2465No1: PS decarboxylase (1-16:1, 2-16:1), mitochondrial membrane (No1) | H+ [mitochondrial membrane] + phosphatidyl-L-serine (1-16:1, 2-16:1) [mitochondrial membrane] + 0.0052083 prot_C5DCY4 [cytoplasm] -> CO2 [mitochondrial membrane] + phosphatidylethanolamine (1-16:1, 2-16:1) [mitochondrial membrane] | several | - | PSD1 | -
r_2466No1: PS decarboxylase (1-18:0, 2-16:1), mitochondrial membrane (No1) | H+ [mitochondrial membrane] + phosphatidyl-L-serine (1-18:0, 2-16:1) [mitochondrial membrane] + 0.0052083 prot_C5DCY4 [cytoplasm] -> CO2 [mitochondrial membrane] + phosphatidylethanolamine (1-18:0, 2-16:1) [mitochondrial membrane] | several | - | PSD1 | -
r_2467No1: PS decarboxylase (1-18:1, 2-16:1), mitochondrial membrane (No1) | H+ [mitochondrial membrane] + phosphatidyl-L-serine (1-18:1, 2-16:1) [mitochondrial membrane] + 0.0052083 prot_C5DCY4 [cytoplasm] -> CO2 [mitochondrial membrane] + phosphatidylethanolamine (1-18:1, 2-16:1) [mitochondrial membrane] | several | - | PSD1 | -
r_2468No1: PS decarboxylase (1-16:0, 2-18:1), mitochondrial membrane (No1) | H+ [mitochondrial membrane] + phosphatidyl-L-serine (1-16:0, 2-18:1) [mitochondrial membrane] + 0.0052083 prot_C5DCY4 [cytoplasm] -> CO2 [mitochondrial membrane] + phosphatidylethanolamine (1-16:0, 2-18:1) [mitochondrial membrane] | several | - | PSD1 | -
r_2469No1: PS decarboxylase (1-16:1, 2-18:1), mitochondrial membrane (No1) | H+ [mitochondrial membrane] + phosphatidyl-L-serine (1-16:1, 2-18:1) [mitochondrial membrane] + 0.0052083 prot_C5DCY4 [cytoplasm] -> CO2 [mitochondrial membrane] + phosphatidylethanolamine (1-16:1, 2-18:1) [mitochondrial membrane] | several | - | PSD1 | -
r_2470No1: PS decarboxylase (1-18:0, 2-18:1), mitochondrial membrane (No1) | H+ [mitochondrial membrane] + phosphatidyl-L-serine (1-18:0, 2-18:1) [mitochondrial membrane] + 0.0052083 prot_C5DCY4 [cytoplasm] -> CO2 [mitochondrial membrane] + phosphatidylethanolamine (1-18:0, 2-18:1) [mitochondrial membrane] | several | - | PSD1 | -